Primary bile acid biosynthesis in Cupriavidus cauae
Subsystem of 2608999.3 (emmamglass/ProbioticsAndWomensHealth), a genome-scale metabolic model of Cupriavidus cauae. It holds 6 reactions and 8 genes.
The model file names no subsystems; reactions are grouped by the subsystem or pathway that their identifiers have in BiGG, VMH, KEGG or MetaCyc, so a group may be only a fragment of its pathway.
Identifiers like cwo:Cwoe_1595 are KEGG genes, often of other species, which seem to stand in for this genome's matching genes.

- (25R)-3alpha,7alpha-Dihydroxy-5beta-cholestanoyl-CoA ⇌ (25S)-3alpha,7alpha-Dihydroxy-5beta-cholestanoyl-CoA in the cytosol. 3alpha,7alpha-dihydroxy-5beta-cholestanoyl-CoA 25-epimerase (EC 5.1.99.4), encoded by cwo:Cwoe_1595 or acp:A2cp1_1622 or rmr:Rmar_2199 or pig:EGT29_00320 or aza:AZKH_4027 or cgd:CR3_4003.
- (25R)-3alpha,7alpha,12alpha-Trihydroxy-5beta-cholestan-26-oyl-CoA ⇌ (25S)-3alpha,7alpha,12alpha-Trihydroxy-5beta-cholestan-26-oyl-CoA in the cytosol. 3alpha,7alpha,12alpha-trihydroxy-5beta-cholestan-26-oyl-CoA25-epimerase (EC 5.1.99.4), encoded by cwo:Cwoe_1595 or acp:A2cp1_1622 or rmr:Rmar_2199 or pig:EGT29_00320 or aza:AZKH_4027 or cgd:CR3_4003.
- 3alpha,7alpha-Dihydroxy-5beta-cholest-24-enoyl-CoA + H2O ⇌ 3alpha,7alpha,24-Trihydroxy-5beta-cholestanoyl-CoA in the cytosol. 3Alpha,7Alpha,24-Trihydroxy-5Beta-Cholestanoyl-Coa Hydro-Lyase [3Alpha,7Alpha-Dihydroxy-5Beta-Cholest-24-Enoyl-Coa-Forming] (EC 4.2.1.107), encoded by pcay:FRD00_09620.
- (24R,25R)-3alpha,7alpha,12alpha,24-Tetrahydroxy-5beta-cholestan-26- oyl-CoA ⇌ 3alpha,7alpha,12alpha-Trihydroxy-5beta-cholest-24-enoyl-CoA + H2O in the cytosol. (24R,25R)-3alpha,7alpha,12alpha,24-tetrahydroxy-5beta-cholestanoyl-CoA hydro-lyase (EC 4.2.1.107), encoded by pcay:FRD00_09620.
- NAD + (24R,25R)-3alpha,7alpha,12alpha,24-Tetrahydroxy-5beta-cholestan-26- oyl-CoA ⇌ NADH + H+ + 3alpha,7alpha,12alpha-Trihydroxy-5beta-24-oxocholestanoyl-CoA in the cytosol. 3alpha,7alpha,12alpha,24-tetrahydroxy-5beta-cholestanoyl-CoA:NAD+ oxidoreductase (EC 1.1.1.35), encoded by pcay:FRD00_09620.
- 3alpha,7alpha,12alpha-Trihydroxy-5beta-24-oxocholestanoyl-CoA + CoA ⇌ Choloyl-CoA + Propionyl-CoA in the cytosol. Sterol Carrier Protein-Chi (EC 2.3.1.176), encoded by mvq:MYVA_4960.